FMN biosynthesis in Streptomyces diacarni

Class: Cofactor biosynthesis. Proteins placed by automatic annotation (unreviewed entries).

Sub-pathway: FMN from riboflavin (ATP route)
Step 1 of 1: riboflavin kinase (EC 2.7.1.26); FAD synthase (EC 2.7.7.2). Genes: DTL70_25070 (A0A367ERC8)
  riboflavin + ATP = FMN + ADP + H(+) [RHEA:14357]
  FMN + ATP + H(+) = FAD + diphosphate [RHEA:17237]
